# Nucleotide excision repair - Alistipes shahii
KEGG pathway ash03420
Organism: Alistipes shahii (Prokaryotes > Bacteria > Bacteroidota > Alistipes)
Derived from the reference map by orthology, which does not show that the pathway is active here.
Class: Genetic Information Processing > Replication and repair

## Genes
  AL1_30030: transcription-repair coupling factor (mfd) [K03723; EC 5.6.2.4]
  AL1_27760: Excinuclease ABC subunit A [K03701]
  AL1_28300: Excinuclease ABC subunit A [K03701]
  AL1_20050: Excinuclease ABC subunit B [K03702]
  AL1_31750: Excinuclease ABC subunit C [K03703]
  AL1_16110: DNA polymerase I [K02335; EC 2.7.7.7]
  AL1_02900: DNA ligase, NAD-dependent [K01972; EC 6.5.1.2]
